A KEGG organism pathway
Organism: Serratia proteamaculans (Prokaryotes > Bacteria > Enterobacteria > Serratia)
Projected from a reference pathway through KEGG orthologs, so not all of it need apply to this organism.

[Reactions]
  Trinitrotoluene => 4-Hydroxylamino-2,6-dinitrotoluene. Trinitrotoluene + 2 NADPH + 2 H+ <=> 4-Hydroxylamino-2,6-dinitrotoluene + 2 NADP+ + H2O (R08014, EC 1.-.-.-). Catalysed by N-ethylmaleimide reductase: Spro_1172, Spro_2202.
  Trinitrotoluene => 4-Hydroxylamino-2,6-dinitrotoluene. Trinitrotoluene + 2 NADH + 2 H+ <=> 4-Hydroxylamino-2,6-dinitrotoluene + 2 NAD+ + H2O (R08017, EC 1.-.-.-). Catalysed by N-ethylmaleimide reductase: Spro_1172, Spro_2202.
  Trinitrotoluene => 2-Hydroxylamino-4,6-dinitrotoluene. Trinitrotoluene + 2 NADH + 2 H+ <=> 2-Hydroxylamino-4,6-dinitrotoluene + 2 NAD+ + H2O (R08042, EC 1.-.-.-). Catalysed by N-ethylmaleimide reductase: Spro_1172, Spro_2202.

The pathway described above: Nitrotoluene degradation - Serratia proteamaculans
KEGG pathway spe00633
Class: Metabolism > Xenobiotics biodegradation and metabolism
